MapMan bin: RNA biosynthesis > RNA polymerase II-dependent transcription > transcription co-activation > MEDIATOR complex > middle module > component MED31
Species: Capsicum annuum
Database: MapMan bin assignment (PLAZA 5.0)
Identifier: 15.3.4.4.2.6
Parent bin: RNA biosynthesis > RNA polymerase II-dependent transcription > transcription co-activation > MEDIATOR complex > middle module

Genes assigned to this bin (2):
- CAN.G297.9
- CAN.G706.26
